One subsystem of EMBL GEMs Knoellia flava TL1, a genome-scale metabolic model of Knoellia flava TL1: 17 reactions and 12 genes.
The model file names no subsystems; reactions are grouped by the subsystem or pathway that their identifiers have in BiGG, VMH, KEGG or MetaCyc, so a group may be only a fragment of its pathway.

reaction | equation | compartment | EC | gene rule | PMID
Glycolaldehyde dehydrogenase | Glycolaldehyde + H2O + NAD+ -> Glycolate + 2 H+ + NADH | cytosol | 1.2.1.21 | WP_035948089.1 | -
2-amino-4-hydroxy-6-hydroxymethyldihydropteridine diphosphokinase | ATP + 2 Amino 4 hydroxy 6 hydroxymethyl 7 8 dihydropteridine -> AMP + H+ + 2 Amino 4 hydroxy 6 hydroxymethyl 7 8 dihydropteridine diphosphate | cytosol | - | WP_035949152.1 | -
Dihydropteroate synthase | 4-Aminobenzoate + 2 Amino 4 hydroxy 6 hydroxymethyl 7 8 dihydropteridine diphosphate -> Dihydropteroate + Diphosphate | cytosol | 2.5.1.15 | WP_035945444.1 or WP_084100701.1 | -
Dihydrofolate reductase | 7,8-Dihydrofolate + NADP+ <-> NADPH + Folate | cytosol | - | WP_035950142.1 | -
Folate reductase | NADPH + Folate -> 7,8-Dihydrofolate + NADP+ | cytosol | 1.5.1.3 | WP_035950142.1 | -
Aminomethyltransferase | 5-Formyltetrahydrofolate + H+ -> H2O + 5,10-Methenyltetrahydrofolate | cytosol | 2.1.2.10 | WP_035947657.1 | -
Methenyltetrahydrofolate cyclohydrolase | H2O + 5,10-Methenyltetrahydrofolate <-> 10-Formyltetrahydrofolate + H+ | cytosol | 3.5.4.9 | WP_035946826.1 or WP_035948254.1 | -
Formyltetrahydrofolate deformylase | 10-Formyltetrahydrofolate + H2O -> Formate + H+ + 5,6,7,8-Tetrahydrofolate | cytosol | 3.5.1.10 | WP_035948545.1 | -
Formate-tetrahydrofolate ligase | ATP + Formate + 5,6,7,8-Tetrahydrofolate -> 10-Formyltetrahydrofolate + ADP + Phosphate | cytosol | 6.3.4.3 | WP_035948254.1 | -
Glycine Cleavage System | Glycine + NAD+ + 5,6,7,8-Tetrahydrofolate -> CO2 + 5,10-Methylenetetrahydrofolate + NADH + Ammonium | cytosol | 2.1.2.10 | WP_035947523.1 | -
Methylenetetrahydrofolate dehydrogenase (NADP) | 5,10-Methylenetetrahydrofolate + NADP+ <-> 5,10-Methenyltetrahydrofolate + NADPH | cytosol | 1.5.1.5 | WP_035946826.1 | -
Tetrahydrofolate aminomethyltransferase | H2O + 5,10-Methenyltetrahydrofolate -> 5-Formyltetrahydrofolate + H+ | cytosol | 2.1.2.10 | - | -
5 formethyltetrahydrofolate cyclo ligase | 5-Formyltetrahydrofolate + ATP -> ADP + 5,10-Methenyltetrahydrofolate + Phosphate | cytosol | 6.3.3.2 | WP_035948730.1 | -
Methylenetetrahydrofolate dehydrogenase  NAD | 5,10-Methylenetetrahydrofolate + NAD+ -> 5,10-Methenyltetrahydrofolate + NADH | cytosol | 1.5.1.15 | WP_035946826.1 | -
5,10-methylenetetrahydrofolate reductase (NADH) | 2 H+ + 5,10-Methylenetetrahydrofolate + NADH -> 5-Methyltetrahydrofolate + NAD+ | cytosol | 1.5.1.20 | WP_035950005.1 | -
5,10-methylenetetrahydrofolate reductase (NADH) | H+ + 5,10-Methylenetetrahydrofolate + NADH -> 5-Methyltetrahydrofolate + NAD+ | cytosol | 1.5.1.20 | WP_035950005.1 | -
5 10 methylenetetrahydrofolatereductase  NADPH | 2 H+ + 5,10-Methylenetetrahydrofolate + NADPH -> 5-Methyltetrahydrofolate + NADP+ | cytosol | 1.5.1.20 | WP_035950005.1 | -

Subsystem: Folate Metabolism